Organism: Oryza sativa Kitaake
Source: MapMan bin assignment (PLAZA 5.0)

S-enantiomer (4):
OsKitaake04g173100 OsKitaake04g173200 OsKitaake06g026100 OsKitaake10g193600

R-enantiomer (3):
OsKitaake03g185500, OsKitaake06g154000, OsKitaake05g156000

MapMan bin: Redox homeostasis > thiol-based redox regulation > methionine sulfoxide reductase activities
Identifier: 10.4.4
Parent bin: Redox homeostasis > thiol-based redox regulation
Child terms with annotated genes: Redox homeostasis > thiol-based redox regulation > methionine sulfoxide reductase activities > methionine S-enantiomer sulfoxide reductase (MsrA) (4); Redox homeostasis > thiol-based redox regulation > methionine sulfoxide reductase activities > methionine R-enantiomer sulfoxide reductase (MsrB) (3)
